Organism: Salmonella enterica subsp. enterica serovar Typhimurium str. 14028S. Proteins placed by automatic annotation (unreviewed entries).

Member: ethanolamine ammonia-lyase (EC 4.3.1.7). Genes: eutC (STM14_3015, A0A0F6B4K6), eutB (STM14_3016, A0A0F6B4K7)
  ethanolamine = acetaldehyde + NH4(+) [RHEA:15313]
Other members. Genes: eutA (STM14_3017, A0A0F6B4K8)

Pathway: ethanolamine degradation (amine and polyamine degradation) in Salmonella enterica subsp. enterica serovar Typhimurium str. 14028S.
